A KEGG organism pathway
Organism: Gymnodinialimonas sp. 57CJ19 (Prokaryotes > Bacteria > Alphaproteobacteria > Gymnodinialimonas)
Projected from a reference pathway through KEGG orthologs, so not all of it need apply to this organism.

Reaction sequence 1:
Step 1: Acetyl-[acyl-carrier protein] + Malonyl-[acyl-carrier protein] => Acetoacetyl-[acp]. Acetyl-[acyl-carrier protein] + Malonyl-[acyl-carrier protein] <=> Acetoacetyl-[acp] + CO2 + Acyl-carrier protein (R04355, EC 2.3.1.179, 2.3.1.41). Catalysed by 3-oxoacyl-[acyl-carrier-protein] synthase I: AADW23_11170; 3-oxoacyl-[acyl-carrier-protein] synthase II: fabF (AADW23_11040).
Step 2: Acetoacetyl-[acp] <=> (3R)-3-Hydroxybutanoyl-[acyl-carrier protein]. (3R)-3-Hydroxybutanoyl-[acyl-carrier protein] + NADP+ <=> Acetoacetyl-[acp] + NADPH + H+ (R04533, EC 1.1.1.100). Catalysed by 3-oxoacyl-[acyl-carrier protein] reductase: AADW23_06495, AADW23_09215, fabG (AADW23_11030), AADW23_18285.
Step 3: (3R)-3-Hydroxybutanoyl-[acyl-carrier protein] <=> But-2-enoyl-[acyl-carrier protein]. (3R)-3-Hydroxybutanoyl-[acyl-carrier protein] <=> But-2-enoyl-[acyl-carrier protein] + H2O (R04428, EC 4.2.1.59). Catalysed by 3-hydroxyacyl-[acyl-carrier protein] dehydratase / trans-2-decenoyl-[acyl-carrier protein] isomerase: fabA (AADW23_11160); 3-hydroxyacyl-[acyl-carrier-protein] dehydratase: fabZ (AADW23_13935).
Step 4: But-2-enoyl-[acyl-carrier protein] <=> Butyryl-[acp]. Butyryl-[acp] + NAD+ <=> But-2-enoyl-[acyl-carrier protein] + NADH + H+ (R04429, EC 1.3.1.9). Catalysed by enoyl-[acyl-carrier protein] reductase I: AADW23_11175, fabI (AADW23_14060). Alternatively: Butyryl-[acp] + NADP+ <=> But-2-enoyl-[acyl-carrier protein] + NADPH + H+ (R04430, EC 1.3.1.10). Catalysed by enoyl-[acyl-carrier protein] reductase I: AADW23_11175, fabI.
Step 5: Butyryl-[acp] + Malonyl-[acyl-carrier protein] => 3-Oxohexanoyl-[acp]. Butyryl-[acp] + Malonyl-[acyl-carrier protein] <=> 3-Oxohexanoyl-[acp] + CO2 + Acyl-carrier protein (R04952, EC 2.3.1.179, 2.3.1.41). Catalysed by 3-oxoacyl-[acyl-carrier-protein] synthase I: AADW23_11170; 3-oxoacyl-[acyl-carrier-protein] synthase II: fabF.
Step 6: 3-Oxohexanoyl-[acp] <=> (3R)-3-Hydroxyhexanoyl-[acyl-carrier protein]. (3R)-3-Hydroxyhexanoyl-[acyl-carrier protein] + NADP+ <=> 3-Oxohexanoyl-[acp] + NADPH + H+ (R04953, EC 1.1.1.100). Catalysed by 3-oxoacyl-[acyl-carrier protein] reductase: AADW23_06495, AADW23_09215, fabG, AADW23_18285.
Step 7: (3R)-3-Hydroxyhexanoyl-[acyl-carrier protein] <=> trans-Hex-2-enoyl-[acp]. (3R)-3-Hydroxyhexanoyl-[acyl-carrier protein] <=> trans-Hex-2-enoyl-[acp] + H2O (R04954, EC 4.2.1.59). Catalysed by 3-hydroxyacyl-[acyl-carrier protein] dehydratase / trans-2-decenoyl-[acyl-carrier protein] isomerase: fabA; 3-hydroxyacyl-[acyl-carrier-protein] dehydratase: fabZ.
Step 8: trans-Hex-2-enoyl-[acp] <=> Hexanoyl-[acp]. Hexanoyl-[acp] + NAD+ <=> trans-Hex-2-enoyl-[acp] + NADH + H+ (R04955, EC 1.3.1.9). Catalysed by enoyl-[acyl-carrier protein] reductase I: AADW23_11175, fabI. Alternatively: Hexanoyl-[acp] + NADP+ <=> trans-Hex-2-enoyl-[acp] + NADPH + H+ (R04956, EC 1.3.1.10). Catalysed by enoyl-[acyl-carrier protein] reductase I: AADW23_11175, fabI.
Step 9: Hexanoyl-[acp] + Malonyl-[acyl-carrier protein] => 3-Oxooctanoyl-[acp]. Hexanoyl-[acp] + Malonyl-[acyl-carrier protein] <=> 3-Oxooctanoyl-[acp] + CO2 + Acyl-carrier protein (R04957, EC 2.3.1.179, 2.3.1.41). Catalysed by 3-oxoacyl-[acyl-carrier-protein] synthase I: AADW23_11170; 3-oxoacyl-[acyl-carrier-protein] synthase II: fabF.
Step 10: 3-Oxooctanoyl-[acp] <=> (3R)-3-Hydroxyoctanoyl-[acyl-carrier protein]. (3R)-3-Hydroxyoctanoyl-[acyl-carrier protein] + NADP+ <=> 3-Oxooctanoyl-[acp] + NADPH + H+ (R04536, EC 1.1.1.100). Catalysed by 3-oxoacyl-[acyl-carrier protein] reductase: AADW23_06495, AADW23_09215, fabG, AADW23_18285.
Step 11: (3R)-3-Hydroxyoctanoyl-[acyl-carrier protein] <=> trans-Oct-2-enoyl-[acp]. (3R)-3-Hydroxyoctanoyl-[acyl-carrier protein] <=> trans-Oct-2-enoyl-[acp] + H2O (R04537, EC 4.2.1.59). Catalysed by 3-hydroxyacyl-[acyl-carrier protein] dehydratase / trans-2-decenoyl-[acyl-carrier protein] isomerase: fabA; 3-hydroxyacyl-[acyl-carrier-protein] dehydratase: fabZ.
Step 12: trans-Oct-2-enoyl-[acp] <=> Octanoyl-[acp]. Octanoyl-[acp] + NAD+ <=> trans-Oct-2-enoyl-[acp] + NADH + H+ (R04958, EC 1.3.1.9). Catalysed by enoyl-[acyl-carrier protein] reductase I: AADW23_11175, fabI. Alternatively: Octanoyl-[acp] + NADP+ <=> trans-Oct-2-enoyl-[acp] + NADPH + H+ (R04959, EC 1.3.1.10). Catalysed by enoyl-[acyl-carrier protein] reductase I: AADW23_11175, fabI.
Step 13: Octanoyl-[acp] + Malonyl-[acyl-carrier protein] => 3-Oxodecanoyl-[acp]. Octanoyl-[acp] + Malonyl-[acyl-carrier protein] <=> 3-Oxodecanoyl-[acp] + CO2 + Acyl-carrier protein (R04960, EC 2.3.1.179, 2.3.1.41). Catalysed by 3-oxoacyl-[acyl-carrier-protein] synthase I: AADW23_11170; 3-oxoacyl-[acyl-carrier-protein] synthase II: fabF.
Step 14: 3-Oxodecanoyl-[acp] <=> (3R)-3-Hydroxydecanoyl-[acyl-carrier protein]. (3R)-3-Hydroxydecanoyl-[acyl-carrier protein] + NADP+ <=> 3-Oxodecanoyl-[acp] + NADPH (R04534, EC 1.1.1.100). Catalysed by 3-oxoacyl-[acyl-carrier protein] reductase: AADW23_06495, AADW23_09215, fabG, AADW23_18285.
Step 15: (3R)-3-Hydroxydecanoyl-[acyl-carrier protein] <=> trans-Dec-2-enoyl-[acp]. (3R)-3-Hydroxydecanoyl-[acyl-carrier protein] <=> trans-Dec-2-enoyl-[acp] + H2O (R04535, EC 4.2.1.59). Catalysed by 3-hydroxyacyl-[acyl-carrier protein] dehydratase / trans-2-decenoyl-[acyl-carrier protein] isomerase: fabA; 3-hydroxyacyl-[acyl-carrier-protein] dehydratase: fabZ.
Step 16: trans-Dec-2-enoyl-[acp] <=> Decanoyl-[acp]. Decanoyl-[acp] + NAD+ <=> trans-Dec-2-enoyl-[acp] + NADH + H+ (R04961, EC 1.3.1.9). Catalysed by enoyl-[acyl-carrier protein] reductase I: AADW23_11175, fabI. Alternatively: Decanoyl-[acp] + NADP+ <=> trans-Dec-2-enoyl-[acp] + NADPH + H+ (R04962, EC 1.3.1.10). Catalysed by enoyl-[acyl-carrier protein] reductase I: AADW23_11175, fabI.
Step 17: Decanoyl-[acp] + Malonyl-[acyl-carrier protein] => 3-Oxododecanoyl-[acp]. Decanoyl-[acp] + Malonyl-[acyl-carrier protein] <=> 3-Oxododecanoyl-[acp] + CO2 + Acyl-carrier protein (R04963, EC 2.3.1.179, 2.3.1.41). Catalysed by 3-oxoacyl-[acyl-carrier-protein] synthase I: AADW23_11170; 3-oxoacyl-[acyl-carrier-protein] synthase II: fabF.
Step 18: 3-Oxododecanoyl-[acp] <=> (3R)-3-Hydroxydodecanoyl-[acyl-carrier protein]. (3R)-3-Hydroxydodecanoyl-[acyl-carrier protein] + NADP+ <=> 3-Oxododecanoyl-[acp] + NADPH + H+ (R04964, EC 1.1.1.100). Catalysed by 3-oxoacyl-[acyl-carrier protein] reductase: AADW23_06495, AADW23_09215, fabG, AADW23_18285.
Step 19: (3R)-3-Hydroxydodecanoyl-[acyl-carrier protein] <=> trans-Dodec-2-enoyl-[acp]. (3R)-3-Hydroxydodecanoyl-[acyl-carrier protein] <=> trans-Dodec-2-enoyl-[acp] + H2O (R04965, EC 4.2.1.59). Catalysed by 3-hydroxyacyl-[acyl-carrier protein] dehydratase / trans-2-decenoyl-[acyl-carrier protein] isomerase: fabA; 3-hydroxyacyl-[acyl-carrier-protein] dehydratase: fabZ.
Step 20: trans-Dodec-2-enoyl-[acp] <=> Dodecanoyl-[acyl-carrier protein]. Dodecanoyl-[acyl-carrier protein] + NAD+ <=> trans-Dodec-2-enoyl-[acp] + NADH + H+ (R04724, EC 1.3.1.9). Catalysed by enoyl-[acyl-carrier protein] reductase I: AADW23_11175, fabI. Alternatively: Dodecanoyl-[acyl-carrier protein] + NADP+ <=> trans-Dodec-2-enoyl-[acp] + NADPH + H+ (R04725, EC 1.3.1.10). Catalysed by enoyl-[acyl-carrier protein] reductase I: AADW23_11175, fabI.
Step 21: Dodecanoyl-[acyl-carrier protein] + Malonyl-[acyl-carrier protein] => 3-Oxotetradecanoyl-[acp]. Dodecanoyl-[acyl-carrier protein] + Malonyl-[acyl-carrier protein] <=> 3-Oxotetradecanoyl-[acp] + CO2 + Acyl-carrier protein (R04726, EC 2.3.1.179, 2.3.1.41). Catalysed by 3-oxoacyl-[acyl-carrier-protein] synthase I: AADW23_11170; 3-oxoacyl-[acyl-carrier-protein] synthase II: fabF.
Step 22: 3-Oxotetradecanoyl-[acp] <=> (3R)-3-Hydroxytetradecanoyl-[acyl-carrier protein]. (3R)-3-Hydroxytetradecanoyl-[acyl-carrier protein] + NADP+ <=> 3-Oxotetradecanoyl-[acp] + NADPH + H+ (R04566, EC 1.1.1.100). Catalysed by 3-oxoacyl-[acyl-carrier protein] reductase: AADW23_06495, AADW23_09215, fabG, AADW23_18285.
Step 23: (3R)-3-Hydroxytetradecanoyl-[acyl-carrier protein] <=> trans-Tetradec-2-enoyl-[acp]. (3R)-3-Hydroxytetradecanoyl-[acyl-carrier protein] <=> trans-Tetradec-2-enoyl-[acp] + H2O (R04568, EC 4.2.1.59). Catalysed by 3-hydroxyacyl-[acyl-carrier protein] dehydratase / trans-2-decenoyl-[acyl-carrier protein] isomerase: fabA; 3-hydroxyacyl-[acyl-carrier-protein] dehydratase: fabZ.
Step 24: trans-Tetradec-2-enoyl-[acp] <=> Tetradecanoyl-[acp]. Tetradecanoyl-[acp] + NAD+ <=> trans-Tetradec-2-enoyl-[acp] + NADH + H+ (R04966, EC 1.3.1.9). Catalysed by enoyl-[acyl-carrier protein] reductase I: AADW23_11175, fabI. Alternatively: Tetradecanoyl-[acp] + NADP+ <=> trans-Tetradec-2-enoyl-[acp] + NADPH + H+ (R04967, EC 1.3.1.10). Catalysed by enoyl-[acyl-carrier protein] reductase I: AADW23_11175, fabI.
Step 25: Tetradecanoyl-[acp] + Malonyl-[acyl-carrier protein] => 3-Oxohexadecanoyl-[acp]. Tetradecanoyl-[acp] + Malonyl-[acyl-carrier protein] <=> 3-Oxohexadecanoyl-[acp] + CO2 + Acyl-carrier protein (R04968, EC 2.3.1.179, 2.3.1.41). Catalysed by 3-oxoacyl-[acyl-carrier-protein] synthase I: AADW23_11170; 3-oxoacyl-[acyl-carrier-protein] synthase II: fabF.
Step 26: 3-Oxohexadecanoyl-[acp] <=> (3R)-3-Hydroxypalmitoyl-[acyl-carrier protein]. (3R)-3-Hydroxypalmitoyl-[acyl-carrier protein] + NADP+ <=> 3-Oxohexadecanoyl-[acp] + NADPH + H+ (R04543, EC 1.1.1.100). Catalysed by 3-oxoacyl-[acyl-carrier protein] reductase: AADW23_06495, AADW23_09215, fabG, AADW23_18285.
Step 27: (3R)-3-Hydroxypalmitoyl-[acyl-carrier protein] <=> trans-Hexadec-2-enoyl-[acp]. (3R)-3-Hydroxypalmitoyl-[acyl-carrier protein] <=> trans-Hexadec-2-enoyl-[acp] + H2O (R04544, EC 4.2.1.59). Catalysed by 3-hydroxyacyl-[acyl-carrier protein] dehydratase / trans-2-decenoyl-[acyl-carrier protein] isomerase: fabA; 3-hydroxyacyl-[acyl-carrier-protein] dehydratase: fabZ.
Step 28: trans-Hexadec-2-enoyl-[acp] <=> Hexadecanoyl-[acp]. Hexadecanoyl-[acp] + NAD+ <=> trans-Hexadec-2-enoyl-[acp] + NADH + H+ (R04969, EC 1.3.1.9). Catalysed by enoyl-[acyl-carrier protein] reductase I: AADW23_11175, fabI. Alternatively: Hexadecanoyl-[acp] + NADP+ <=> trans-Hexadec-2-enoyl-[acp] + NADPH + H+ (R04970, EC 1.3.1.10). Catalysed by enoyl-[acyl-carrier protein] reductase I: AADW23_11175, fabI.

Reaction sequence 2 (genes listed for only part of it):
Step 1: Acetyl-CoA <=> Malonyl-CoA. ATP + Acetyl-CoA + HCO3- <=> ADP + Orthophosphate + Malonyl-CoA (R00742, EC 6.4.1.2). Catalysed by acetyl-CoA carboxylase, biotin carboxylase subunit: accC (AADW23_15680); acetyl-CoA carboxylase carboxyl transferase subunit alpha: AADW23_05045; acetyl-CoA carboxylase carboxyl transferase subunit beta: accD (AADW23_03210); acetyl-CoA carboxylase biotin carboxyl carrier protein: accB (AADW23_15675).
Step 2: Malonyl-CoA => Malonyl-[acyl-carrier protein]. Malonyl-CoA + Acyl-carrier protein <=> CoA + Malonyl-[acyl-carrier protein] (R01626, EC 2.3.1.39). Catalysed by [acyl-carrier-protein] S-malonyltransferase: fabD (AADW23_11020).
Step 3: From the substrate of step 1: Acetyl-CoA => Acetyl-[acyl-carrier protein]. Reaction R01624. No gene is listed for this step.
Step 4: Acetyl-[acyl-carrier protein] + Malonyl-[acyl-carrier protein] => Acetoacetyl-[acp]. Reaction R04355 (AADW23_11170, fabF), as in step 1 of reaction sequence 1.
- Alternative to steps 3-4: Acetyl-CoA + Malonyl-[acyl-carrier protein] => Acetoacetyl-[acp]. Acetyl-CoA + Malonyl-[acyl-carrier protein] <=> Acetoacetyl-[acp] + CoA + CO2 (R10707, EC 2.3.1.180). Catalysed by 3-oxoacyl-[acyl-carrier-protein] synthase III: AADW23_11620.

Further reactions:
- Hexadecanoic acid => Palmitoyl-CoA. ATP + Hexadecanoic acid + CoA <=> AMP + Palmitoyl-CoA + Diphosphate (R01280, EC 6.2.1.3). Catalysed by long-chain-fatty-acid---CoA ligase: AADW23_02455.
- Acyl-[acyl-carrier protein] + Malonyl-[acyl-carrier protein] => 3-Oxoacyl-[acyl-carrier protein]. Acyl-[acyl-carrier protein] + Malonyl-[acyl-carrier protein] <=> 3-Oxoacyl-[acyl-carrier protein] + CO2 + Acyl-carrier protein (R02768, EC 2.3.1.179, 2.3.1.41). Catalysed by 3-oxoacyl-[acyl-carrier-protein] synthase I: AADW23_11170; 3-oxoacyl-[acyl-carrier-protein] synthase II: fabF.
- 3-Oxoacyl-[acyl-carrier protein] <=> (3R)-3-Hydroxyacyl-[acyl-carrier protein]. (3R)-3-Hydroxyacyl-[acyl-carrier protein] + NADP+ <=> 3-Oxoacyl-[acyl-carrier protein] + NADPH + H+ (R02767, EC 1.1.1.100). Catalysed by 3-oxoacyl-[acyl-carrier protein] reductase: AADW23_06495, AADW23_09215, fabG, AADW23_18285.
- (3R)-3-Hydroxyacyl-[acyl-carrier protein] <=> trans-2,3-Dehydroacyl-[acyl-carrier protein]. (3R)-3-Hydroxyacyl-[acyl-carrier protein] <=> trans-2,3-Dehydroacyl-[acyl-carrier protein] + H2O (R10208, EC 4.2.1.59). Catalysed by 3-hydroxyacyl-[acyl-carrier protein] dehydratase / trans-2-decenoyl-[acyl-carrier protein] isomerase: fabA; 3-hydroxyacyl-[acyl-carrier-protein] dehydratase: fabZ.
- trans-2,3-Dehydroacyl-[acyl-carrier protein] <=> Acyl-[acyl-carrier protein]. Acyl-[acyl-carrier protein] + NAD+ <=> trans-2,3-Dehydroacyl-[acyl-carrier protein] + NADH + H+ (R01403, EC 1.3.1.9). Catalysed by enoyl-[acyl-carrier protein] reductase I: AADW23_11175, fabI.
- trans-2,3-Dehydroacyl-[acyl-carrier protein] <=> Acyl-[acyl-carrier protein]. Acyl-[acyl-carrier protein] + NADP+ <=> trans-2,3-Dehydroacyl-[acyl-carrier protein] + NADPH + H+ (R01404, EC 1.3.1.10). Catalysed by enoyl-[acyl-carrier protein] reductase I: AADW23_11175, fabI.
- Hexadecanoyl-[acp] + Malonyl-[acyl-carrier protein] => 3-Oxostearoyl-[acp]. Hexadecanoyl-[acp] + Malonyl-[acyl-carrier protein] <=> 3-Oxostearoyl-[acp] + Acyl-carrier protein + CO2 (R07762, EC 2.3.1.179, 2.3.1.41). Catalysed by 3-oxoacyl-[acyl-carrier-protein] synthase I: AADW23_11170; 3-oxoacyl-[acyl-carrier-protein] synthase II: fabF.
- 3-Oxostearoyl-[acp] <=> (3R)-3-Hydroxyoctadecanoyl-[acyl-carrier protein]. 3-Oxostearoyl-[acp] + NADPH + H+ <=> (3R)-3-Hydroxyoctadecanoyl-[acyl-carrier protein] + NADP+ (R07763, EC 1.1.1.100). Catalysed by 3-oxoacyl-[acyl-carrier protein] reductase: AADW23_06495, AADW23_09215, fabG, AADW23_18285.
- (3R)-3-Hydroxyoctadecanoyl-[acyl-carrier protein] <=> (2E)-Octadecenoyl-[acp]. (3R)-3-Hydroxyoctadecanoyl-[acyl-carrier protein] <=> (2E)-Octadecenoyl-[acp] + H2O (R07764, EC 2.3.1.-, 4.2.1.-). Catalysed by 3-hydroxyacyl-[acyl-carrier-protein] dehydratase: fabZ.
- (2E)-Octadecenoyl-[acp] <=> Octadecanoyl-[acyl-carrier protein]. (2E)-Octadecenoyl-[acp] + NADH + H+ <=> Octadecanoyl-[acyl-carrier protein] + NAD+ (R07765, EC 1.3.1.9). Catalysed by enoyl-[acyl-carrier protein] reductase I: AADW23_11175, fabI.
- trans-Dec-2-enoyl-[acp] <=> cis-Dec-3-enoyl-[acp] (R07639, EC 5.3.3.14). Catalysed by 3-hydroxyacyl-[acyl-carrier protein] dehydratase / trans-2-decenoyl-[acyl-carrier protein] isomerase: fabA.
- Long-chain fatty acid => Long-chain acyl-CoA. ATP + Long-chain fatty acid + CoA <=> AMP + Diphosphate + Long-chain acyl-CoA (R00390, EC 6.2.1.3). Catalysed by long-chain-fatty-acid---CoA ligase: AADW23_02455.

Other genes on the map:
- AADW23_11035: acyl carrier protein [K02078]
- AADW23_12765: acyl carrier protein [K02078]
- AADW23_16460: SDR family oxidoreductase [K28220; EC 1.1.-.-]

This pathway is Fatty acid biosynthesis - Gymnodinialimonas sp. 57CJ19.
KEGG pathway gyj00061
Class: Metabolism > Lipid metabolism

Modules complete in this genome:
- beta-Oxidation, acyl-CoA synthesis (M00086)
- Fatty acid biosynthesis, initiation (M00082)
- Fatty acid biosynthesis, elongation (M00083)
